Fatty acid biosynthesis - Typha angustifolia (narrow-leaf cattail)
KEGG pathway tang00061
Organism: Typha angustifolia (narrow-leaf cattail) (Eukaryotes > Plants > Monocots > Cattail family)
Projected from a reference pathway through KEGG orthologs, so not all of it need apply to this organism.
Only part of this genome's gene assignments is listed here.
Class: Metabolism > Lipid metabolism

[Fatty acid biosynthesis, elongation (module M00083, complete in this genome)]
(1) Acetyl-[acyl-carrier protein] + Malonyl-[acyl-carrier protein] => Acetoacetyl-[acp]. Reaction R04355.
(2) Acetoacetyl-[acp] <=> (3R)-3-Hydroxybutanoyl-[acyl-carrier protein]. (3R)-3-Hydroxybutanoyl-[acyl-carrier protein] + NADP+ <=> Acetoacetyl-[acp] + NADPH + H+ (R04533, EC 1.1.1.100). Catalysed by 3-oxoacyl-[acyl-carrier protein] reductase: 140774306.
(3) (3R)-3-Hydroxybutanoyl-[acyl-carrier protein] <=> But-2-enoyl-[acyl-carrier protein]. Reaction R04428.
(4) But-2-enoyl-[acyl-carrier protein] <=> Butyryl-[acp]. Butyryl-[acp] + NADP+ <=> But-2-enoyl-[acyl-carrier protein] + NADPH + H+ (R04430, EC 1.3.1.-). Catalysed by mitochondrial enoyl-[acyl-carrier protein] reductase / trans-2-enoyl-CoA reductase: 140775759.
(5) Butyryl-[acp] + Malonyl-[acyl-carrier protein] => 3-Oxohexanoyl-[acp]. Reaction R04952.
(6) 3-Oxohexanoyl-[acp] <=> (3R)-3-Hydroxyhexanoyl-[acyl-carrier protein]. (3R)-3-Hydroxyhexanoyl-[acyl-carrier protein] + NADP+ <=> 3-Oxohexanoyl-[acp] + NADPH + H+ (R04953, EC 1.1.1.100). Catalysed by 3-oxoacyl-[acyl-carrier protein] reductase: 140774306.
(7) (3R)-3-Hydroxyhexanoyl-[acyl-carrier protein] <=> trans-Hex-2-enoyl-[acp]. Reaction R04954.
(8) trans-Hex-2-enoyl-[acp] <=> Hexanoyl-[acp]. Hexanoyl-[acp] + NADP+ <=> trans-Hex-2-enoyl-[acp] + NADPH + H+ (R04956, EC 1.3.1.-). Catalysed by mitochondrial enoyl-[acyl-carrier protein] reductase / trans-2-enoyl-CoA reductase: 140775759.
(9) Hexanoyl-[acp] + Malonyl-[acyl-carrier protein] => 3-Oxooctanoyl-[acp]. Reaction R04957.
(10) 3-Oxooctanoyl-[acp] <=> (3R)-3-Hydroxyoctanoyl-[acyl-carrier protein]. (3R)-3-Hydroxyoctanoyl-[acyl-carrier protein] + NADP+ <=> 3-Oxooctanoyl-[acp] + NADPH + H+ (R04536, EC 1.1.1.100). Catalysed by 3-oxoacyl-[acyl-carrier protein] reductase: 140774306.
(11) (3R)-3-Hydroxyoctanoyl-[acyl-carrier protein] <=> trans-Oct-2-enoyl-[acp]. Reaction R04537.
(12) trans-Oct-2-enoyl-[acp] <=> Octanoyl-[acp]. Octanoyl-[acp] + NADP+ <=> trans-Oct-2-enoyl-[acp] + NADPH + H+ (R04959, EC 1.3.1.-). Catalysed by mitochondrial enoyl-[acyl-carrier protein] reductase / trans-2-enoyl-CoA reductase: 140775759.
(13) Octanoyl-[acp] + Malonyl-[acyl-carrier protein] => 3-Oxodecanoyl-[acp]. Reaction R04960.
(14) 3-Oxodecanoyl-[acp] <=> (3R)-3-Hydroxydecanoyl-[acyl-carrier protein]. (3R)-3-Hydroxydecanoyl-[acyl-carrier protein] + NADP+ <=> 3-Oxodecanoyl-[acp] + NADPH (R04534, EC 1.1.1.100). Catalysed by 3-oxoacyl-[acyl-carrier protein] reductase: 140774306.
(15) (3R)-3-Hydroxydecanoyl-[acyl-carrier protein] <=> trans-Dec-2-enoyl-[acp]. Reaction R04535.
(16) trans-Dec-2-enoyl-[acp] <=> Decanoyl-[acp]. Decanoyl-[acp] + NADP+ <=> trans-Dec-2-enoyl-[acp] + NADPH + H+ (R04962, EC 1.3.1.-). Catalysed by mitochondrial enoyl-[acyl-carrier protein] reductase / trans-2-enoyl-CoA reductase: 140775759.
(17) Decanoyl-[acp] + Malonyl-[acyl-carrier protein] => 3-Oxododecanoyl-[acp]. Reaction R04963.
(18) 3-Oxododecanoyl-[acp] <=> (3R)-3-Hydroxydodecanoyl-[acyl-carrier protein]. (3R)-3-Hydroxydodecanoyl-[acyl-carrier protein] + NADP+ <=> 3-Oxododecanoyl-[acp] + NADPH + H+ (R04964, EC 1.1.1.100). Catalysed by 3-oxoacyl-[acyl-carrier protein] reductase: 140774306.
(19) (3R)-3-Hydroxydodecanoyl-[acyl-carrier protein] <=> trans-Dodec-2-enoyl-[acp]. Reaction R04965.
(20) trans-Dodec-2-enoyl-[acp] <=> Dodecanoyl-[acyl-carrier protein]. Dodecanoyl-[acyl-carrier protein] + NADP+ <=> trans-Dodec-2-enoyl-[acp] + NADPH + H+ (R04725, EC 1.3.1.-). Catalysed by mitochondrial enoyl-[acyl-carrier protein] reductase / trans-2-enoyl-CoA reductase: 140775759.
(21) Dodecanoyl-[acyl-carrier protein] + Malonyl-[acyl-carrier protein] => 3-Oxotetradecanoyl-[acp]. Reaction R04726.
(22) 3-Oxotetradecanoyl-[acp] <=> (3R)-3-Hydroxytetradecanoyl-[acyl-carrier protein]. (3R)-3-Hydroxytetradecanoyl-[acyl-carrier protein] + NADP+ <=> 3-Oxotetradecanoyl-[acp] + NADPH + H+ (R04566, EC 1.1.1.100). Catalysed by 3-oxoacyl-[acyl-carrier protein] reductase: 140774306.
(23) (3R)-3-Hydroxytetradecanoyl-[acyl-carrier protein] <=> trans-Tetradec-2-enoyl-[acp]. Reaction R04568.
(24) trans-Tetradec-2-enoyl-[acp] <=> Tetradecanoyl-[acp]. Tetradecanoyl-[acp] + NADP+ <=> trans-Tetradec-2-enoyl-[acp] + NADPH + H+ (R04967, EC 1.3.1.-). Catalysed by mitochondrial enoyl-[acyl-carrier protein] reductase / trans-2-enoyl-CoA reductase: 140775759.
(25) Tetradecanoyl-[acp] + Malonyl-[acyl-carrier protein] => 3-Oxohexadecanoyl-[acp]. Reaction R04968.
(26) 3-Oxohexadecanoyl-[acp] <=> (3R)-3-Hydroxypalmitoyl-[acyl-carrier protein]. (3R)-3-Hydroxypalmitoyl-[acyl-carrier protein] + NADP+ <=> 3-Oxohexadecanoyl-[acp] + NADPH + H+ (R04543, EC 1.1.1.100). Catalysed by 3-oxoacyl-[acyl-carrier protein] reductase: 140774306.
(27) (3R)-3-Hydroxypalmitoyl-[acyl-carrier protein] <=> trans-Hexadec-2-enoyl-[acp]. Reaction R04544.
(28) trans-Hexadec-2-enoyl-[acp] <=> Hexadecanoyl-[acp]. Hexadecanoyl-[acp] + NADP+ <=> trans-Hexadec-2-enoyl-[acp] + NADPH + H+ (R04970, EC 1.3.1.-). Catalysed by mitochondrial enoyl-[acyl-carrier protein] reductase / trans-2-enoyl-CoA reductase: 140775759.

[Fatty acid biosynthesis, initiation (module M00082, partly present)]
(1) Acetyl-CoA <=> Malonyl-CoA. ATP + Acetyl-CoA + HCO3- <=> ADP + Orthophosphate + Malonyl-CoA (R00742, EC 6.4.1.2). Catalysed by acetyl-CoA carboxylase, biotin carboxylase subunit: 140774502, 140779597.
(2) Malonyl-CoA => Malonyl-[acyl-carrier protein]. Malonyl-CoA + Acyl-carrier protein <=> CoA + Malonyl-[acyl-carrier protein] (R01626, EC 2.3.1.39). Catalysed by [acyl-carrier-protein] S-malonyltransferase: 140776811.
(3) From the substrate of step 1: Acetyl-CoA => Acetyl-[acyl-carrier protein]. Reaction R01624.
(4) Acetyl-[acyl-carrier protein] + Malonyl-[acyl-carrier protein] => Acetoacetyl-[acp]. Reaction R04355.
- Alternative to steps 3-4: Acetyl-CoA + Malonyl-[acyl-carrier protein] => Acetoacetyl-[acp]. Acetyl-CoA + Malonyl-[acyl-carrier protein] <=> Acetoacetyl-[acp] + CoA + CO2 (R10707, EC 2.3.1.180). Catalysed by 3-oxoacyl-[acyl-carrier-protein] synthase III: 140760623.

[Further reactions]
- 3-Oxoacyl-[acyl-carrier protein] <=> (3R)-3-Hydroxyacyl-[acyl-carrier protein]. (3R)-3-Hydroxyacyl-[acyl-carrier protein] + NADP+ <=> 3-Oxoacyl-[acyl-carrier protein] + NADPH + H+ (R02767, EC 1.1.1.100). Catalysed by 3-oxoacyl-[acyl-carrier protein] reductase: 140774306.
- trans-2,3-Dehydroacyl-[acyl-carrier protein] <=> Acyl-[acyl-carrier protein]. Acyl-[acyl-carrier protein] + NADP+ <=> trans-2,3-Dehydroacyl-[acyl-carrier protein] + NADPH + H+ (R01404, EC 1.3.1.-). Catalysed by mitochondrial enoyl-[acyl-carrier protein] reductase / trans-2-enoyl-CoA reductase: 140775759.
- 3-Oxostearoyl-[acp] <=> (3R)-3-Hydroxyoctadecanoyl-[acyl-carrier protein]. 3-Oxostearoyl-[acp] + NADPH + H+ <=> (3R)-3-Hydroxyoctadecanoyl-[acyl-carrier protein] + NADP+ (R07763, EC 1.1.1.100). Catalysed by 3-oxoacyl-[acyl-carrier protein] reductase: 140774306.
- Oleoyl-[acyl-carrier protein] => (9Z)-Octadecenoic acid. Oleoyl-[acyl-carrier protein] + H2O <=> Acyl-carrier protein + (9Z)-Octadecenoic acid (R02814, EC 3.1.2.14). Catalysed by fatty acyl-ACP thioesterase A: 140772002.
- Octadecanoyl-[acyl-carrier protein] => Octadecanoic acid. Octadecanoyl-[acyl-carrier protein] + H2O <=> Acyl-carrier protein + Octadecanoic acid (R08163, EC 3.1.2.14). Catalysed by fatty acyl-ACP thioesterase A: 140772002.
- Hexadecenoyl-[acyl-carrier protein] => (9Z)-Hexadecenoic acid. Hexadecenoyl-[acyl-carrier protein] + H2O <=> Acyl-carrier protein + (9Z)-Hexadecenoic acid (R08162, EC 3.1.2.14). Catalysed by fatty acyl-ACP thioesterase A: 140772002.
- Malonate => Malonyl-CoA. ATP + Malonate + CoA <=> AMP + Diphosphate + Malonyl-CoA (R12300, EC 6.2.1.76, 6.2.1.-). Catalysed by malonyl-CoA/methylmalonyl-CoA synthetase: 140773448.
- Long-chain acyl-[acyl-carrier protein] => Long-chain fatty acid. Long-chain acyl-[acyl-carrier protein] + H2O <=> Acyl-carrier protein + Long-chain fatty acid (R12329, EC 3.1.2.14). Catalysed by fatty acyl-ACP thioesterase A: 140772002.

[Modules complete in this genome]
- Fatty acid biosynthesis, elongation (M00083)
